Endocrine and other factor-regulated calcium reabsorption - Sturnira hondurensis
KEGG pathway shon04961
Organism: Sturnira hondurensis (Eukaryotes > Animals > Mammals > Chiroptera)
Derived from the reference map by orthology, which does not show that the pathway is active here.
Class: Organismal Systems > Excretory system

[Interactions and regulation (reference wiring, genes placed by orthology)]
* PTH activates PTH1R.
* PTH1R activates 118996538 [GNAS]/118996540 [GNAS].
* 118996538 [GNAS]/118996540 [GNAS] activates ADCY6/ADCY9.
* ADCY6/ADCY9 activates 3',5'-Cyclic AMP.
* 3',5'-Cyclic AMP activates PRKACA/PRKACB.
* PRKACA/PRKACB activates 119002895 [TRPV5] by phosphorylation.
* Calcitriol binds VDR.
* VDR induces expression of 119002895 [TRPV5], CALB1 and SLC8A3/SLC8A2/SLC8A1.
* Estradiol-17beta binds ESR1.
* ESR1 induces expression of 119002895 [TRPV5], CALB1, ATP2B2 group (ATP2B2, ATP2B3, ATP2B1, ATP2B4) and SLC8A3/SLC8A2/SLC8A1.
* RAB11A binds 119002895 [TRPV5].
* 119002895 [TRPV5] binds RAB11A.
* KL activates ATP1A1 group (ATP1A1, ATP1A3, ATP1B2, ATP1B1, ATP1B3, ATP1B4, FXYD2, 118996417 [ATP1A], 118996431 [ATP1A]).
* ATP1A1 group indirectly activates SLC8A3/SLC8A2/SLC8A1.
* KL activates 119002895 [TRPV5].
* BDKRB2 activates GNAQ.
* GNAQ activates PLCB4 group (PLCB4, PLCB1, PLCB3, PLCB2).
* PLCB4 group activates Diacylglycerol.
* Diacylglycerol activates PRKCA/PRKCB/PRKCG.
* PRKCA/PRKCB/PRKCG activates 119002895 [TRPV5] by phosphorylation.
* Calcium cation binds CALB1.
* Calcium cation dissociates from CALB1.

[Genes]
* DNM3 (118979186): dynamin-3 isoform X1 [K01528; EC 3.6.5.5]
* DNM1 (118980229): dynamin-1 isoform X1 [K01528; EC 3.6.5.5]
* FXYD2 (118994776): sodium/potassium-transporting ATPase subunit gamma isoform X1 [K01538]
* ATP1A1 (118982030): sodium/potassium-transporting ATPase subunit alpha-1 [K01539; EC 7.2.2.13]
* 118996417: sodium/potassium-transporting ATPase subunit alpha-2 [K01539; EC 7.2.2.13]
* 118996431: sodium/potassium-transporting ATPase subunit alpha-4 [K01539; EC 7.2.2.13]
* ATP1A3 (119000480): sodium/potassium-transporting ATPase subunit alpha-3 isoform X1 [K01539; EC 7.2.2.13]
* ATP1B2 (118974621): sodium/potassium-transporting ATPase subunit beta-2 isoform X1 [K01540]
* ATP1B1 (118979057): sodium/potassium-transporting ATPase subunit beta-1 [K01540]
* ATP1B3 (118990746): sodium/potassium-transporting ATPase subunit beta-3 [K01540]
* ATP1B4 (118998368): protein ATP1B4 [K01540]
* PRKCA (119003729): protein kinase C alpha type [K02677; EC 2.7.11.13]
* BDKRB2 (118976804): B2 bradykinin receptor isoform X1 [K03916]
* PRKACA (118984085): cAMP-dependent protein kinase catalytic subunit alpha [K04345; EC 2.7.11.11]
* PRKACB (118997372): cAMP-dependent protein kinase catalytic subunit beta isoform X1 [K04345; EC 2.7.11.11]
* PTH1R (118976170): parathyroid hormone receptor 1 [K04585]
* 118996538: guanine nucleotide-binding protein G(s) subunit alpha-like isoform X1 [K04632]
* 118996540: neuroendocrine secretory protein 55-like [K04632]
* GNAQ (118976055): guanine nucleotide-binding protein G(q) subunit alpha [K04634]
* CLTA (118979593): clathrin light chain A isoform X1 [K04644]
* CLTB (118999725): clathrin light chain B [K04645]
* CLTC (119003742): clathrin heavy chain 1 isoform X1 [K04646]
* 119002895: transient receptor potential cation channel subfamily V member 5 [K04974]
* PTH (118989795): parathyroid hormone [K05261]
* SLC8A3 (118976841): sodium/calcium exchanger 3 isoform X1 [K05849]
* SLC8A2 (118996224): sodium/calcium exchanger 2 isoform X1 [K05849]
* SLC8A1 (119001212): sodium/calcium exchanger 1 isoform X1 [K05849]
* ATP2B2 (118993327): P-type Ca2+ transporter type 2B [K05850; EC 7.2.2.10]
* ATP2B3 (118996031): P-type Ca2+ transporter type 2B [K05850; EC 7.2.2.10]
* ATP2B1 (118999918): P-type Ca2+ transporter type 2B [K05850; EC 7.2.2.10]
* ATP2B4 (119001707): P-type Ca2+ transporter type 2B [K05850; EC 7.2.2.10]
* PLCB4 (118990867): 1-phosphatidylinositol 4,5-bisphosphate phosphodiesterase beta-4 isoform X1 [K05858; EC 3.1.4.11]
* PLCB1 (118990869): 1-phosphatidylinositol 4,5-bisphosphate phosphodiesterase beta-1 isoform X1 [K05858; EC 3.1.4.11]
* PLCB3 (118991671): 1-phosphatidylinositol 4,5-bisphosphate phosphodiesterase beta-3 [K05858; EC 3.1.4.11]
* PLCB2 (118993594): 1-phosphatidylinositol 4,5-bisphosphate phosphodiesterase beta-2 [K05858; EC 3.1.4.11]
* RAB11A (118992330): ras-related protein Rab-11A [K07904]
* ADCY6 (118976509): adenylate cyclase type 6 [K08046; EC 4.6.1.1]
* ADCY9 (118975805): adenylate cyclase type 9 [K08049; EC 4.6.1.1]
* VDR (118997450): vitamin D3 receptor [K08539]
* ESR1 (118990270): estrogen receptor [K08550]
* AP2A2 (118982215): AP-2 complex subunit alpha-2 isoform X1 [K11824]
* AP2B1 (119001391): AP-2 complex subunit beta-1 [K11825]
* AP2M1 (118974185): AP-2 complex subunit mu-1 [K11826]
* AP2S1 (118996036): AP-2 complex subunit sigma-1 [K11827]
* KL (118994851): klotho [K14756; EC 3.2.1.31]
* CALB1 (118989288): calbindin [K14757]
* PRKCB (119004000): protein kinase C beta type isoform X1 [K19662; EC 2.7.11.13]
* PRKCG (118986634): protein kinase C gamma type isoform X1 [K19663; EC 2.7.11.13]
